Selenocompound metabolism - Malacoplasma iowae
KEGG pathway miw00450
Organism: Malacoplasma iowae (Prokaryotes > Bacteria > Mycoplasmatota > Malacoplasma)
Derived from the reference map by orthology, which does not show that the pathway is active here.
Class: Metabolism > Metabolism of other amino acids

Reactions:
* L-Selenocysteine => L-Alanine + Hydrogen selenide. L-Selenocysteine + Reduced acceptor <=> Hydrogen selenide + L-Alanine + Acceptor (R03599, EC 4.4.1.16). Catalysed by cysteine desulfurase / selenocysteine lyase: EER00_04445.
* L-Selenomethionine => Selenomethionyl-tRNA(Met). ATP + L-Selenomethionine + tRNA(Met) <=> AMP + Diphosphate + Selenomethionyl-tRNA(Met) (R04773, EC 6.1.1.10). Catalysed by methionyl-tRNA synthetase: metG (EER00_04135).
* Selenite => Hydrogen selenide. Hydrogen selenide + 3 NADP+ + 3 H2O <=> Selenite + 3 NADPH + 5 H+ (R03596, EC 1.8.1.9). Catalysed by thioredoxin reductase (NADPH): trxB (EER00_01915).
* Methylselenic acid => Methaneselenol. 2 NADPH + 2 H+ + Methylselenic acid <=> 2 NADP+ + 2 H2O + Methaneselenol (R09372, EC 1.8.1.9). Catalysed by thioredoxin reductase (NADPH): trxB.
